Streptomycin biosynthesis - Candidatus Profftia lariciata
KEGG pathway plar00521
Organism: Candidatus Profftia lariciata (Prokaryotes > Bacteria > Enterobacteria > Profftia)
The steps and any description are KEGG's general ones. This genome's genes are matched to them by orthology.
Class: Metabolism > Biosynthesis of other secondary metabolites

[Reactions]
  D-Glucose 1-phosphate <=> D-Glucose 6-phosphate (R08639, EC 5.4.2.2). Catalysed by phosphoglucomutase: pgm (GII40_00452).
  1D-myo-Inositol 3-phosphate => myo-Inositol. 1D-myo-Inositol 3-phosphate + H2O <=> myo-Inositol + Orthophosphate (R01187, EC 3.1.3.25). Catalysed by myo-inositol-1(or 4)-monophosphatase: suhB (GII40_00455).
